L-arginine biosynthesis in Barrientosiimonas humi

Class: Amino-acid biosynthesis. Proteins placed by automatic annotation (unreviewed entries).

Sub-pathway: N(2)-acetyl-L-ornithine from L-glutamate
Step 1 of 4: amino-acid N-acetyltransferase (EC 2.3.1.1); glutamate N-acetyltransferase (EC 2.3.1.35). Genes: argJ (FB554_1584, A0A542XC73)
  L-glutamate + acetyl-CoA = N-acetyl-L-glutamate + CoA + H(+) [RHEA:24292]
  N(2)-acetyl-L-ornithine + L-glutamate = N-acetyl-L-glutamate + L-ornithine [RHEA:15349]
Step 2 of 4: acetylglutamate kinase (EC 2.7.2.8). Genes: argB (FB554_1583, A0A542XC79)
  N-acetyl-L-glutamate + ATP = N-acetyl-L-glutamyl 5-phosphate + ADP [RHEA:14629]
Step 3 of 4: N-acetyl-gamma-glutamyl-phosphate reductase (EC 1.2.1.38). Genes: argC (FB554_1585, A0A542XC86)
  N-acetyl-L-glutamate 5-semialdehyde + phosphate + NADP(+) = N-acetyl-L-glutamyl 5-phosphate + NADPH + H(+) [RHEA:21588]
Step 4 of 4: acetylornithine transaminase (EC 2.6.1.11). Genes: argD (FB554_1582, A0A542XCH6)
  N(2)-acetyl-L-ornithine + 2-oxoglutarate = N-acetyl-L-glutamate 5-semialdehyde + L-glutamate [RHEA:18049]

Sub-pathway: carbamoyl phosphate from bicarbonate
Step 1 of 1: carbamoyl-phosphate synthase (glutamine-hydrolyzing) (EC 6.3.5.5). Genes: carA (FB554_1526, A0A542XC19)
  hydrogencarbonate + L-glutamine + 2 ATP + H2O = carbamoyl phosphate + L-glutamate + 2 ADP + phosphate + 2 H(+) [RHEA:18633]
  L-glutamine + H2O = L-glutamate + NH4(+) [RHEA:15889]
Step 1 of 1: carbamoyl-phosphate synthase (glutamine-hydrolyzing) (EC 6.3.5.5); carbamoyl-phosphate synthase (ammonia) (EC 6.3.4.16). Genes: carB (FB554_1525, A0A542XC17)
  hydrogencarbonate + L-glutamine + 2 ATP + H2O = carbamoyl phosphate + L-glutamate + 2 ADP + phosphate + 2 H(+) [RHEA:18633]
  hydrogencarbonate + NH4(+) + 2 ATP = carbamoyl phosphate + 2 ADP + phosphate + 2 H(+) [RHEA:18029]

Sub-pathway: L-arginine from L-ornithine and carbamoyl phosphate
Step 2 of 3: argininosuccinate synthase (EC 6.3.4.5). Genes: argG (FB554_1552, A0A542XC59)
  L-citrulline + L-aspartate + ATP = 2-(N(omega)-L-arginino)succinate + AMP + diphosphate + H(+) [RHEA:10932]
Step 3 of 3: argininosuccinate lyase (EC 4.3.2.1). Genes: argH (FB554_1579, A0A542XC66)
  2-(N(omega)-L-arginino)succinate = fumarate + L-arginine [RHEA:24020]

Not placed at a step:
Other members. Genes: argR (FB554_1580, A0A542XCC5)
